C5-Branched dibasic acid metabolism - Carica papaya (papaya)
KEGG pathway cpap00660
Organism: Carica papaya (papaya) (Eukaryotes > Plants > Eudicots > Papaya family)
The steps and any description are KEGG's general ones. This genome's genes are matched to them by orthology.
Class: Metabolism > Carbohydrate metabolism

## Isoleucine biosynthesis, pyruvate => 2-oxobutanoate (module M00535, partly present)
1. Pyruvate => (R)-2-Methylmalate. Reaction R07399. No gene is listed for this step.
2. (R)-2-Methylmalate <=> 2-Methylmaleate. (R)-2-Methylmalate <=> 2-Methylmaleate + H2O (R03896, EC 4.2.1.35). Catalysed by 3-isopropylmalate/(R)-2-methylmalate dehydratase large subunit: IIL1 (110813927); 3-isopropylmalate/(R)-2-methylmalate dehydratase small subunit: 110817560.
3. 2-Methylmaleate <=> D-erythro-3-Methylmalate. 2-Methylmaleate + H2O <=> D-erythro-3-Methylmalate (R03898, EC 4.2.1.35). Catalysed by 3-isopropylmalate/(R)-2-methylmalate dehydratase large subunit: IIL1; 3-isopropylmalate/(R)-2-methylmalate dehydratase small subunit: 110817560.
4. D-erythro-3-Methylmalate <=> 2-Oxobutanoate. 2-Oxobutanoate + CO2 + NADH + H+ <=> D-erythro-3-Methylmalate + NAD+ (R00994, EC 1.1.1.85). Catalysed by 3-isopropylmalate dehydrogenase: 110814739.

## Further reactions
Pyruvate => (S)-2-Acetolactate. (S)-2-Acetolactate + CO2 <=> 2 Pyruvate (R00226, EC 2.2.1.6). Catalysed by acetolactate synthase I/II/III large subunit: CSR1 (110820463); acetolactate synthase I/III small subunit: 110826277.
